# Aminoacyl-tRNA biosynthesis - Rhodococcus erythropolis CCM2595
KEGG pathway rey00970
Organism: Rhodococcus erythropolis CCM2595 (Prokaryotes > Bacteria > Actinomycetota > Rhodococcus)
Projected from a reference pathway through KEGG orthologs, so not all of it need apply to this organism.
Class: Genetic Information Processing > Translation

Reactions:
- L-Tyrosine => L-Tyrosyl-tRNA(Tyr). ATP + L-Tyrosine + tRNA(Tyr) <=> AMP + Diphosphate + L-Tyrosyl-tRNA(Tyr) (R02918, EC 6.1.1.1). Catalysed by tyrosyl-tRNA synthetase: O5Y_15085.
- L-Alanine => L-Alanyl-tRNA. ATP + L-Alanine + tRNA(Ala) <=> AMP + Diphosphate + L-Alanyl-tRNA (R03038, EC 6.1.1.7). Catalysed by alanyl-tRNA synthetase: alaS (O5Y_13645).
- L-Arginine => L-Arginyl-tRNA(Arg). ATP + L-Arginine + tRNA(Arg) <=> AMP + Diphosphate + L-Arginyl-tRNA(Arg) (R03646, EC 6.1.1.19). Catalysed by arginyl-tRNA synthetase: argS (O5Y_18205).
- L-Asparaginyl-tRNA(Asn) => L-Aspartyl-tRNA(Asn). L-Asparaginyl-tRNA(Asn) + L-Glutamate + Orthophosphate + ADP <=> L-Aspartyl-tRNA(Asn) + L-Glutamine + ATP + H2O (R04212, EC 6.3.5.6). Catalysed by aspartyl-tRNA(Asn)/glutamyl-tRNA(Gln) amidotransferase subunit A: gatA (O5Y_11175), O5Y_19890; aspartyl-tRNA(Asn)/glutamyl-tRNA(Gln) amidotransferase subunit B: gatB (O5Y_11205); aspartyl-tRNA(Asn)/glutamyl-tRNA(Gln) amidotransferase subunit C: gatC (O5Y_11170).
- L-Cysteine => L-Cysteinyl-tRNA(Cys). ATP + L-Cysteine + tRNA(Cys) <=> AMP + Diphosphate + L-Cysteinyl-tRNA(Cys) (R03650, EC 6.1.1.16). Catalysed by cysteinyl-tRNA synthetase: cysS (O5Y_03340).
- Glutaminyl-tRNA => L-Glutamyl-tRNA(Gln). Glutaminyl-tRNA + L-Glutamate + Orthophosphate + ADP <=> L-Glutamyl-tRNA(Gln) + L-Glutamine + ATP + H2O (R03905, EC 6.3.5.7). Catalysed by aspartyl-tRNA(Asn)/glutamyl-tRNA(Gln) amidotransferase subunit A: gatA, O5Y_19890; aspartyl-tRNA(Asn)/glutamyl-tRNA(Gln) amidotransferase subunit B: gatB; aspartyl-tRNA(Asn)/glutamyl-tRNA(Gln) amidotransferase subunit C: gatC.
- Glycine => Glycyl-tRNA(Gly). ATP + Glycine + tRNA(Gly) <=> AMP + Diphosphate + Glycyl-tRNA(Gly) (R03654, EC 6.1.1.14). Catalysed by glycyl-tRNA synthetase: O5Y_17085.
- L-Histidine => L-Histidyl-tRNA(His). ATP + L-Histidine + tRNA(His) <=> AMP + Diphosphate + L-Histidyl-tRNA(His) (R03655, EC 6.1.1.21). Catalysed by histidyl-tRNA synthetase: hisS (O5Y_13395).
- L-Isoleucine => L-Isoleucyl-tRNA(Ile). ATP + L-Isoleucine + tRNA(Ile) <=> AMP + Diphosphate + L-Isoleucyl-tRNA(Ile) (R03656, EC 6.1.1.5). Catalysed by isoleucyl-tRNA synthetase: ileS (O5Y_16215).
- L-Leucine => L-Leucyl-tRNA. ATP + L-Leucine + tRNA(Leu) <=> AMP + Diphosphate + L-Leucyl-tRNA (R03657, EC 6.1.1.4). Catalysed by leucyl-tRNA synthetase: leuS (O5Y_28795).
- L-Lysine => L-Lysyl-tRNA. ATP + L-Lysine + tRNA(Lys) <=> AMP + Diphosphate + L-Lysyl-tRNA (R03658, EC 6.1.1.6). Catalysed by lysyl-tRNA synthetase, class II: lysS1 (O5Y_00370), lysS2 (O5Y_03100).
- L-Methionine => L-Methionyl-tRNA. ATP + L-Methionine + tRNA(Met) <=> AMP + Diphosphate + L-Methionyl-tRNA (R03659, EC 6.1.1.10). Catalysed by methionyl-tRNA synthetase: O5Y_20480.
- L-Methionyl-tRNA + 10-Formyltetrahydrofolate <=> Tetrahydrofolate + N-Formylmethionyl-tRNA (R03940, EC 2.1.2.9). Catalysed by methionyl-tRNA formyltransferase: O5Y_04355, fmt (O5Y_13800).
- L-Phenylalanine => L-Phenylalanyl-tRNA(Phe). ATP + L-Phenylalanine + tRNA(Phe) <=> AMP + Diphosphate + L-Phenylalanyl-tRNA(Phe) (R03660, EC 6.1.1.20). Catalysed by phenylalanyl-tRNA synthetase alpha chain: pheS (O5Y_15190); phenylalanyl-tRNA synthetase beta chain: pheT (O5Y_15185).
- L-Proline => L-Prolyl-tRNA(Pro). ATP + L-Proline + tRNA(Pro) <=> AMP + Diphosphate + L-Prolyl-tRNA(Pro) (R03661, EC 6.1.1.15). Catalysed by prolyl-tRNA synthetase: O5Y_12000.
- L-Serine => L-Seryl-tRNA(Ser). ATP + L-Serine + tRNA(Ser) <=> AMP + Diphosphate + L-Seryl-tRNA(Ser) (R03662, EC 6.1.1.11). Catalysed by seryl-tRNA synthetase: O5Y_00990.
- L-Threonine => L-Threonyl-tRNA(Thr). ATP + L-Threonine + tRNA(Thr) <=> AMP + Diphosphate + L-Threonyl-tRNA(Thr) (R03663, EC 6.1.1.3). Catalysed by threonyl-tRNA synthetase: O5Y_03700, thrS (O5Y_13230).
- L-Tryptophan => L-Tryptophanyl-tRNA(Trp). ATP + L-Tryptophan + tRNA(Trp) <=> AMP + Diphosphate + L-Tryptophanyl-tRNA(Trp) (R03664, EC 6.1.1.2). Catalysed by tryptophanyl-tRNA synthetase: O5Y_09655.
- L-Valine => L-Valyl-tRNA(Val). ATP + L-Valine + tRNA(Val) <=> AMP + Diphosphate + L-Valyl-tRNA(Val) (R03665, EC 6.1.1.9). Catalysed by valyl-tRNA synthetase: valS (O5Y_17540).
- L-Aspartate => L-Aspartyl-tRNA(Asp). tRNA(Asp) + L-Aspartate + ATP <=> L-Aspartyl-tRNA(Asp) + Diphosphate + AMP (R05577, EC 6.1.1.12). Catalysed by aspartyl-tRNA synthetase: aspS (O5Y_13620).
- L-Glutamate => L-Glutamyl-tRNA(Glu). tRNA(Glu) + L-Glutamate + ATP <=> L-Glutamyl-tRNA(Glu) + Diphosphate + AMP (R05578, EC 6.1.1.17). Catalysed by glutamyl-tRNA synthetase: O5Y_01695, gltX (O5Y_11275).
- L-Serine => L-Seryl-tRNA(Sec). ATP + L-Serine + tRNA(Sec) <=> AMP + Diphosphate + L-Seryl-tRNA(Sec) (R08218, EC 6.1.1.11). Catalysed by seryl-tRNA synthetase: O5Y_00990.

Other genes on the map:
- trnR3 (O5Y_18225): tRNA-Arg [K14219]
- trnN (O5Y_17025): tRNA Asn [K14220]
- trnD (O5Y_22585): tRNA Asp [K14221]
- trnC1 (O5Y_12430): tRNA Cys [K14222]
- trnC2 (O5Y_13210): tRNA Cys [K14222]
- trnC3 (O5Y_18330): tRNA Cys [K14222]
- trnQ1 (O5Y_11280): tRNA Gln [K14223]
- trnQ2 (O5Y_20195): tRNA Gln [K14223]
- trnE1 (O5Y_11285): tRNA Glu [K14224]
- trnE2 (O5Y_22590): tRNA Glu [K14224]
- trnH1 (O5Y_17875): tRNA His [K14226]
- trnH2 (O5Y_19750): tRNA His [K14226]
- trnI (O5Y_00060): tRNA Ile [K14227]
- trnF (O5Y_22580): tRNA Phe [K14231]
- trnP1 (O5Y_02210): tRNA Pro [K14232]
- trnP2 (O5Y_14980): tRNA Pro [K14232]
- trnP3 (O5Y_17625): tRNA Pro [K14232]
- trnT3 (O5Y_08185): tRNA-Thr [K14234]
- trnW (O5Y_08210): tRNA Trp [K14235]
- trnY (O5Y_08180): tRNA Tyr [K14236]
